Organism: Anopheles melas. Proteins placed by automatic annotation (unreviewed entries).

Sub-pathway: D-glyceraldehyde 3-phosphate and glycerone phosphate from D-glucose
Step 1 of 4: hexokinase (EC 2.7.1.1); glucokinase (EC 2.7.1.2); mannokinase (EC 2.7.1.7). Genes: AMEC004373 (A0A182TL96)
  D-glucose + ATP = D-glucose 6-phosphate + ADP + H(+) [RHEA:17825]
  a D-hexose + ATP = a D-hexose 6-phosphate + ADP + H(+) [RHEA:22740]
  D-fructose + ATP = D-fructose 6-phosphate + ADP + H(+) [RHEA:16125]
  D-mannose + ATP = D-mannose 6-phosphate + ADP + H(+) [RHEA:11028]
Step 2 of 4: glucose-6-phosphate isomerase (EC 5.3.1.9). Genes: pgi (A0A182U4X7)
  alpha-D-glucose 6-phosphate = beta-D-fructose 6-phosphate [RHEA:11816]
Step 3 of 4: 6-phosphofructokinase (EC 2.7.1.11). Genes: AMEC002905 (A0A182TIH2), AMEC012486 (A0A182U229)
  beta-D-fructose 6-phosphate + ATP = beta-D-fructose 1,6-bisphosphate + ADP + H(+) [RHEA:16109]
Step 4 of 4: fructose-bisphosphate aldolase (EC 4.1.2.13). Genes: AMEC009922 (A0A182TX64)
  beta-D-fructose 1,6-bisphosphate = D-glyceraldehyde 3-phosphate + dihydroxyacetone phosphate [RHEA:14729]

Sub-pathway: D-glyceraldehyde 3-phosphate from glycerone phosphate
Step 1 of 1: triose-phosphate isomerase (EC 5.3.1.1). Genes: AMEC016709 (A0A182UA61)
  D-glyceraldehyde 3-phosphate = dihydroxyacetone phosphate [RHEA:18585]

Sub-pathway: pyruvate from D-glyceraldehyde 3-phosphate
Step 1 of 5: glyceraldehyde-3-phosphate dehydrogenase (phosphorylating) (EC 1.2.1.12); glyceraldehyde-3-phosphate dehydrogenase (NAD(P)(+)) (phosphorylating) (EC 1.2.1.59). Genes: AMEC007936 (A0A182TTA1)
  D-glyceraldehyde 3-phosphate + phosphate + NAD(+) = (2R)-3-phospho-glyceroyl phosphate + NADH + H(+) [RHEA:10300]
Step 2 of 5: phosphoglycerate kinase (EC 2.7.2.3). Genes: AMEC015817 (A0A182U8F8)
  (2R)-3-phosphoglycerate + ATP = (2R)-3-phospho-glyceroyl phosphate + ADP [RHEA:14801]
Step 5 of 5: pyruvate kinase (EC 2.7.1.40). Genes: AMEC018772 (A0A182UE55)
  pyruvate + ATP = phosphoenolpyruvate + ADP + H(+) [RHEA:18157]

Not placed at a step:
Other members. Genes: AMEC013276 (A0A182U3K2)

Pathway: glycolysis (carbohydrate degradation) in Anopheles melas.
